# Phytohormone action > abscisic acid > perception and signalling > receptor activities

Organism: Fragaria vesca
Source: MapMan bin assignment (PLAZA 5.0)

Phytohormone action > abscisic acid > perception and signalling > receptor activities > cytoplasm-localized receptor complex (14):
FvH4_1g08010, FvH4_2g31450, FvH4_2g32040, FvH4_3g07710, FvH4_3g07720, FvH4_3g07731, FvH4_4g09440, FvH4_4g25760, FvH4_5g22060, FvH4_6g10740, FvH4_6g34170, FvH4_7g16220, FvH4_7g25180, FvH4_7g31130

Phytohormone action > abscisic acid > perception and signalling > receptor activities > recruitment factor (CAR) (8):
- FvH4_1g28680
- FvH4_4g32811
- FvH4_2g18820
- FvH4_1g27320
- FvH4_5g17320
- FvH4_1g28670
- FvH4_4g32810
- FvH4_1g28690

Phytohormone action > abscisic acid > perception and signalling > receptor activities > regulatory phosphatase positive regulator (EAR1) (1):
- FvH4_3g26310

Phytohormone action > abscisic acid > perception and signalling > receptor activities > plasma membrane-localized receptor (GTG) (1):
- FvH4_7g34230

Identifier: 11.1.2.1
Parent bin: Phytohormone action > abscisic acid > perception and signalling
Child terms with annotated genes: Phytohormone action > abscisic acid > perception and signalling > receptor activities > cytoplasm-localized receptor complex (14); Phytohormone action > abscisic acid > perception and signalling > receptor activities > recruitment factor (CAR) (8); Phytohormone action > abscisic acid > perception and signalling > receptor activities > regulatory phosphatase positive regulator (EAR1) (1); Phytohormone action > abscisic acid > perception and signalling > receptor activities > plasma membrane-localized receptor (GTG) (1)
